A KEGG organism pathway
Organism: Parafrankia sp. EAN1pec (Prokaryotes > Bacteria > Actinomycetota > Parafrankia)
Derived from the reference map by orthology, which does not show that the pathway is active here.

[Reactions]
- Benzoyl phosphate => Benzoate. Benzoyl phosphate + H2O <=> Benzoate + Orthophosphate (R01421, EC 3.6.1.7). Catalysed by acylphosphatase: Franean1_1143.
- 4-Hydroxyphenylglyoxylate => 4-Hydroxybenzaldehyde. 4-Hydroxyphenylglyoxylate <=> 4-Hydroxybenzaldehyde + CO2 (R02672, EC 4.1.1.7). Catalysed by benzoylformate decarboxylase: Franean1_1424.
- alpha-Oxo-benzeneacetic acid => Benzaldehyde. alpha-Oxo-benzeneacetic acid <=> Benzaldehyde + CO2 (R01764, EC 4.1.1.7). Catalysed by benzoylformate decarboxylase: Franean1_1424.
- Phenol => 4-Hydroxybenzoate. 4-Hydroxybenzoate <=> Phenol + CO2 (R01238, EC 4.1.1.61). Catalysed by flavin prenyltransferase: Franean1_6113.
- Benzamide => Benzoate. Benzamide + H2O <=> Benzoate + Ammonia (R05590, EC 3.5.1.4). Catalysed by amidase: Franean1_4139, Franean1_6900.

This pathway is Aminobenzoate degradation - Parafrankia sp. EAN1pec.
KEGG pathway fre00627
Class: Metabolism > Xenobiotics biodegradation and metabolism
